One subsystem of EMBL GEMs Geodermatophilus siccatus DSM 45419, a genome-scale metabolic model of Geodermatophilus siccatus DSM 45419: 5 reactions and 3 genes.
The model file names no subsystems; reactions are grouped by the subsystem or pathway that their identifiers have in BiGG, VMH, KEGG or MetaCyc, so a group may be only a fragment of its pathway.

reaction | equation | compartment | EC | gene rule | PMID
Aminoacetaldehyde oxidation | Aminoacetaldehyde + H2O + NAD+ => Glycine + 2 H+ + NADH | cytosol | - | WP_091214046.1 | -
MSHAMID | H2O + Bimane conjugated mycothiol (mtb) => 1D-myo-inositol 2-deoxy-D-glucopyranoside + Acetyl-cystine-bimane | cytosol | - | WP_091223306.1 | -
Mycothiol synthase | Acetyl-CoA + Cys-1D-myo-inositol 2-deoxy-D-glucopyranoside => CoA + Mycothiol (reduced) | cytosol | - | WP_091224030.1 | -
PAPSSH | H2O + 3'-Phosphoadenylyl sulfate => 2 H+ + Adenosine 3',5'-bisphosphate + Sulfate | cytosol | 3.6.2.2 | - | -
Thiosulfate Reductase | 2 Reduced glutathione + Thiosulfate <=> Oxidized glutathione + Hydrogen sulfide + Sulfite | cytosol | 2.8.1.3 | - | -

Genes: WP_091214046.1, WP_091223306.1, WP_091224030.1

Subsystem: Sulfur metabolism